One subsystem of EMBL GEMs Desulfotomaculum gibsoniae DSM 7213, a genome-scale metabolic model of Desulfotomaculum gibsoniae DSM 7213: 89 reactions and 51 genes.
The model file names no subsystems; reactions are grouped by the subsystem or pathway that their identifiers have in BiGG, VMH, KEGG or MetaCyc, so a group may be only a fragment of its pathway.

- AMP + ATP ⇌ 2 ADP in the cytosol. Adenylate kinase (EC 2.7.4.3), encoded by WP_006524549.1.
- AMP + GTP ⇌ ADP + GDP in the cytosol. Adentylate kinase (GTP) (EC 2.7.4.4), encoded by WP_006524549.1.
- 2 ATP + H+ → P1,P4-Bis(5'-adenosyl) tetraphosphate + Diphosphate in the cytosol. Ap4A synthetase (EC 2.7.7), encoded by WP_006522909.1.
- P1,P4-Bis(5'-adenosyl) tetraphosphate + H2O → 2 ADP + 2 H+ in the cytosol. Ap4A hydrolase (EC 3.6.1.41), encoded by WP_006523249.1.
- ATP + H+ + H2O → ITP + Ammonium in the cytosol. ATP amine hydrolysis (spontaneous) (EC 3.5.4.18), spontaneous (no gene).
- AMP + ITP ⇌ ADP + IDP in the cytosol. Adentylate kinase (ITP), encoded by WP_006524549.1.
- H2O + ITP → H+ + IDP + Phosphate in the cytosol. Nucleoside-triphosphatase (ITP) (EC 3.6.1.5), encoded by WP_006523584.1.
- H2O + ITP → H+ + IMP + Diphosphate in the cytosol. Nucleoside triphosphate pyrophosphorylase (itp) (EC 3.6.1.8), encoded by WP_006523220.1.
- H2O + IMP → Inosine + Phosphate in the cytosol. 5'-nucleotidase (IMP) (EC 3.1.3.5), encoded by WP_006524538.1.
- Inosine + Phosphate ⇌ Hypoxanthine + Alpha-D-Ribose 1-phosphate in the cytosol. Purine-nucleoside phosphorylase (Inosine) (EC 2.4.2.15), no gene assigned.
- H2O + Hypoxanthine + NAD+ → H+ + NADH + Xanthine in the cytosol. Hypoxanthine dehydrogenase (EC 1.17.1.4), encoded by WP_006522155.1 or WP_006522959.1 or WP_006523848.1 or (WP_006520305.1 and WP_006520306.1 and WP_083939741.1).
- Phosphate + Xanthosine ⇌ Alpha-D-Ribose 1-phosphate + Xanthine in the cytosol. Purine-nucleoside phosphorylase (Xanthosine) (EC 2.4.2.1), no gene assigned.
- Guanosine + Phosphate ⇌ Guanine + Alpha-D-Ribose 1-phosphate in the cytosol. Purine-nucleoside phosphorylase (Guanosine) (EC 2.4.2.15), no gene assigned.
- Guanine + 5-Phospho-alpha-D-ribose 1-diphosphate → GMP + Diphosphate in the cytosol. Guanine phosphoribosyltransferase (EC 2.4.2.8), encoded by WP_006521641.1.
- ATP + GMP ⇌ ADP + GDP in the cytosol. Guanylate kinase (GMP:ATP) (EC 2.7.4.8), encoded by WP_015617978.1.
- GMP + H2O → Guanosine + Phosphate in the cytosol. 5'-nucleotidase (GMP) (EC 3.1.3.5), encoded by WP_006524538.1.
- Phosphate + Uridine ⇌ Alpha-D-Ribose 1-phosphate + Uracil in the cytosol. Pyrimidine-nucleoside phosphorylase (uracil) (EC 2.4.2.3), encoded by WP_006521709.1.
- Deoxyuridine + Phosphate ⇌ 2-Deoxy-D-ribose 1-phosphate + Uracil in the cytosol. Deoxyuridine phosphorylase (EC 2.4.2.4), encoded by WP_006521709.1.
- Deoxyadenosine + Phosphate ⇌ 2-Deoxy-D-ribose 1-phosphate + Adenine in the cytosol. Purine-nucleoside phosphorylase (Deoxyadenosine) (EC 2.4.2.1), no gene assigned.
- Deoxyinosine + Phosphate ⇌ 2-Deoxy-D-ribose 1-phosphate + Hypoxanthine in the cytosol. Purine-nucleoside phosphorylase (Deoxyinosine) (EC 2.4.2.4), no gene assigned.
- Phosphate + Thymidine ⇌ 2-Deoxy-D-ribose 1-phosphate + Thymine in the cytosol. Thymidine phosphorylase (EC 2.4.2.4), encoded by WP_006521709.1.
- Hypoxanthine + 5-Phospho-alpha-D-ribose 1-diphosphate → IMP + Diphosphate in the cytosol. Hypoxanthine phosphoribosyltransferase (Hypoxanthine) (EC 2.4.2.8), encoded by WP_006521641.1.
- Adenine + H+ + H2O → Hypoxanthine + Ammonium in the cytosol. Adenine deaminase (EC 3.5.4.2), encoded by WP_006520842.1 or WP_006521590.1 or WP_041284804.1.
- 5-Phospho-alpha-D-ribose 1-diphosphate + Uracil → Diphosphate + UMP in the cytosol. Uracil phosphoribosyltransferase (EC 2.4.2.9), encoded by WP_006520698.1 or WP_006521076.1.
- H2O + UMP → Phosphate + Uridine in the cytosol. 5'-nucleotidase (UMP) (EC 3.1.3.5), encoded by WP_006524538.1.
- ATP + Uridine → ADP + H+ + UMP in the cytosol. Uridine kinase  ATPUridine (EC 2.7.1.48), encoded by WP_041285723.1.
- ATP + UMP ⇌ ADP + UDP in the cytosol. UMP kinase (EC 2.7.4.4), encoded by WP_006521678.1 or WP_041285336.1.
- GTP + Uridine → GDP + H+ + UMP in the cytosol. Uridine kinase (GTP:Uridine) (EC 2.7.1.48), encoded by WP_041285723.1.
- H2O + NAD+ + Xanthine → H+ + NADH + Urate in the cytosol. Xanthine dehydrogenase (EC 1.17.1.4), encoded by WP_006522155.1 or WP_006522959.1 or WP_006523848.1 or (WP_006520305.1 and WP_006520306.1 and WP_083939741.1).
- 5-Phospho-alpha-D-ribose 1-diphosphate + Xanthine → Diphosphate + Xanthosine 5'-phosphate in the cytosol. Xanthine phosphoribosyltransferase (EC 2.4.2.8), encoded by WP_006521961.1.
- H2O + Xanthosine 5'-phosphate → Phosphate + Xanthosine in the cytosol. 5'-nucleotidase (XMP) (EC 3.1.3.5), encoded by WP_006524538.1.
- Cytosine + H+ + H2O → Ammonium + Uracil in the cytosol. Cytosine deaminase (EC 3.5.4.1), encoded by WP_041285062.1.
- ATP + CMP ⇌ ADP + CDP in the cytosol. Cytidylate kinase (CMP) (EC 2.7.4.25), encoded by WP_006521678.1.
- ATP + CDP ⇌ ADP + CTP in the cytosol. Nucleoside-diphosphate kinase (ATP:CDP) (EC 2.7.4.6), encoded by WP_006523236.1.
- CTP + H2O → CDP + H+ + Phosphate in the cytosol. Nucleoside-triphosphatase (CTP) (EC 3.6.1.5), encoded by WP_006521376.1 or WP_006523584.1.
- CDP + Reduced thioredoxin → DCDP + H2O + Oxidized thioredoxin in the cytosol. Ribonucleoside-diphosphate reductase (CDP) (EC 1.17.4.1), encoded by WP_041284887.1.
- ATP + DCMP ⇌ ADP + DCDP in the cytosol. Cytidylate kinase (dCMP) (EC 2.7.4.25), encoded by WP_006521678.1.
- ATP + DCDP ⇌ ADP + DCTP in the cytosol. Nucleoside-diphosphate kinase (ATP:dCDP) (EC 2.7.4.6), encoded by WP_006523236.1.
- DCTP + H2O → DCMP + H+ + Diphosphate in the cytosol. Nucleoside triphosphate pyrophosphorylase (dctp) (EC 3.6.1.65), encoded by WP_006523220.1.
- DCMP + H2O → Deoxycytidine + Phosphate in the cytosol. 5'-nucleotidase (dCMP) (EC 3.1.3.89), encoded by WP_006524538.1.
- Deoxycytidine + H+ + H2O → Deoxyuridine + Ammonium in the cytosol. Deoxycytidine deaminase (EC 3.5.4.5), encoded by WP_006522645.1.
- ATP + Deoxyuridine → ADP + DUMP + H+ in the cytosol. Deoxyuridine kinase (ATP:Deoxyuridine) (EC 2.7.1.21), encoded by WP_083939998.1.
- DUMP + H2O → Deoxyuridine + Phosphate in the cytosol. 5'-nucleotidase (dUMP) (EC 3.1.3.89), encoded by WP_006524538.1.
- DUMP + 5,10-Methylenetetrahydrofolate → 7,8-Dihydrofolate + DTMP in the cytosol. Thymidylate synthase (EC 2.1.1.45), encoded by WP_006522890.1 or WP_006523961.1.
- ATP + DTMP ⇌ ADP + DTDP in the cytosol. DTMP kinase (EC 2.7.4.9), encoded by WP_006523165.1.
- ATP + DTDP ⇌ ADP + DTTP in the cytosol. Nucleoside-diphosphate kinase (ATP:dTDP) (EC 2.7.4.6), encoded by WP_006523236.1.
- DTTP + H2O → DTMP + H+ + Diphosphate in the cytosol. Nucleoside triphosphate pyrophosphorylase (dttp) (EC 3.6.1.19), encoded by WP_006523220.1.
- DTMP + H2O → Phosphate + Thymidine in the cytosol. 5'-nucleotidase (dTMP) (EC 3.1.3.89), encoded by WP_006524538.1.
- ATP + Thymidine → ADP + DTMP + H+ in the cytosol. Thymidine kinase (ATP:thymidine) (EC 2.7.1.21), encoded by WP_083939998.1.
- ATP + DUMP ⇌ ADP + DUDP in the cytosol. Uridylate kinase (dUMP) (EC 2.7.4.9), encoded by WP_006521678.1 or WP_006523165.1 or WP_041285336.1.
- ATP + DUDP ⇌ ADP + DUTP in the cytosol. Nucleoside-diphosphate kinase (ATP:dUDP) (EC 2.7.4.6), encoded by WP_006523236.1.
- DUTP + H2O → DUMP + H+ + Diphosphate in the cytosol. DUTP diphosphatase (EC 3.6.1.23), encoded by WP_006522486.1 or WP_083939805.1.
- CTP + H2O → CMP + H+ + Diphosphate in the cytosol. Nucleoside triphosphate pyrophosphorylase (ctp) (EC 3.6.1.8), encoded by WP_006523220.1.
- CTP + Reduced thioredoxin → DCTP + H2O + Oxidized thioredoxin in the cytosol. Ribonucleoside triphosphate reductase  CTP (EC 1.17.4.2), encoded by WP_006520346.1.
- 2 GTP → 2 Diphosphate + Cyclic diguanosine monophosphate in the cytosol. Diguanylate cyclase, encoded by WP_006520245.1 or WP_006520247.1 or WP_006520770.1 or WP_006522296.1 or WP_006523566.1 or WP_006523981.1 or WP_006524464.1 or WP_006524533.1 or WP_006524768.1 or WP_041284783.1 or WP_052543946.1.
- GTP + H+ + H2O → Ammonium + XTP in the cytosol. GTP amine hydrolysis (spontaneous), spontaneous (no gene).
- H2O + XTP → H+ + Diphosphate + Xanthosine 5'-phosphate in the cytosol. Nucleoside triphosphate pyrophosphorylase (xtp) (EC 3.6.1.66), encoded by WP_006522039.1.
- H2O + 5-Phosphoguanylyl(3->5)guanosine → 2 GMP + H+ in the cytosol. Linear diguanylate phosphodiesterase, no gene assigned.
- ATP + GDP ⇌ ADP + GTP in the cytosol. Nucleoside-diphosphate kinase (ATP:GDP) (EC 2.7.4.6), encoded by WP_006523236.1.
- ATP + UDP ⇌ ADP + UTP in the cytosol. Nucleoside-diphosphate kinase (ATP:UDP) (EC 2.7.4.6), encoded by WP_006523236.1.
- H2O + UTP → H+ + Diphosphate + UMP in the cytosol. Nucleoside triphosphate pyrophosphorylase (utp) (EC 3.6.1.8), encoded by WP_006523220.1.
- Reduced thioredoxin + UTP → DUTP + H2O + Oxidized thioredoxin in the cytosol. Ribonucleoside triphosphate reductase  UTP (EC 1.17.4.2), encoded by WP_006520346.1.
- ATP + H+ + Nicotinate D-ribonucleotide ⇌ Deamino-NAD+ + Diphosphate in the cytosol. Nicotinate-nucleotide adenylyltransferase (EC 2.7.7.18), encoded by WP_006523291.1.
- CMP + H2O → Cytidine + Phosphate in the cytosol. 5'-nucleotidase (CMP) (EC 3.1.3.91), encoded by WP_006524538.1.
- Cytidine + H+ + H2O → Ammonium + Uridine in the cytosol. Cytidine deaminase (EC 3.5.4.5), encoded by WP_006522645.1.
- Cytidine + GTP → CMP + GDP + H+ in the cytosol. Cytidine kinase (GTP) (EC 2.7.1.48), encoded by WP_041285723.1.
- AMP + H2O → Adenosine + Phosphate in the cytosol. 5'-nucleotidase (AMP) (EC 3.1.3.5), encoded by WP_006524538.1.
- Adenosine + ATP → ADP + AMP + H+ in the cytosol. Adenosine kinase (EC 2.7.1.74), encoded by WP_006524549.1.
- GTP + H2O → GDP + H+ + Phosphate in the cytosol. Nucleoside-triphosphatase (GTP) (EC 3.6.5.6), encoded by WP_006521376.1 or WP_006523584.1.
- GTP + H2O → GMP + H+ + Diphosphate in the cytosol. Nucleoside triphosphate pyrophosphorylase (gtp) (EC 3.6.1.8), encoded by WP_006523220.1.
- ATP + H2O → AMP + H+ + Diphosphate in the cytosol. Nucleoside triphosphate pyrophosphorylase (atp) (EC 3.6.1.8), encoded by WP_006523220.1.
- H+ + Phosphoenolpyruvate + UDP → Pyruvate + UTP in the cytosol. Pyruvate kinase(2) (EC 2.7.1.40), no gene assigned.
- ADP + Reduced thioredoxin → DADP + H2O + Oxidized thioredoxin in the cytosol. Ribonucleoside-diphosphate reductase (ADP) (EC 1.17.4.1), encoded by WP_041284887.1.
- ATP + DAMP ⇌ ADP + DADP in the cytosol. Deoxyadenylate kinase (EC 2.7.4.3), encoded by WP_006521695.1 or WP_006524549.1.
- ATP + DADP ⇌ ADP + DATP in the cytosol. Nucleoside-diphosphate kinase (ATP:dADP) (EC 2.7.4.6), encoded by WP_006523236.1.
- DATP + H+ + H2O → DITP + Ammonium in the cytosol. DATP amine hydrolysis (spontaneous), spontaneous (no gene).
- DITP + H2O → DIMP + H+ + Diphosphate in the cytosol. Nucleoside triphosphate pyrophosphorylase (ditp) (EC 3.6.1.66), encoded by WP_006522039.1 or WP_006523220.1.
- DIMP + H2O → Deoxyinosine + Phosphate in the cytosol. 5'-nucleotidase (dIMP), no gene assigned.
- DATP + H2O → DAMP + H+ + Diphosphate in the cytosol. Nucleoside triphosphate pyrophosphorylase (datp) (EC 3.6.1.19), encoded by WP_006523220.1.
- DAMP + H2O → Deoxyadenosine + Phosphate in the cytosol. 5'-nucleotidase (dAMP) (EC 3.1.3.89), encoded by WP_006524538.1.
- GDP + Reduced thioredoxin → DGDP + H2O + Oxidized thioredoxin in the cytosol. Ribonucleoside-diphosphate reductase (GDP) (EC 1.17.4.1), encoded by WP_041284887.1.
- ATP + DGMP ⇌ ADP + DGDP in the cytosol. Deoxyguanylate kinase (dGMP:ATP) (EC 2.7.4.8), encoded by WP_015617978.1.
- ATP + DGDP ⇌ ADP + DGTP in the cytosol. Nucleoside-diphosphate kinase (ATP:dGDP) (EC 2.7.4.6), encoded by WP_006523236.1.
- DGTP + H2O → DGMP + H+ + Diphosphate in the cytosol. Nucleoside triphosphate pyrophosphorylase (dgtp) (EC 3.6.1.19), encoded by WP_006523220.1.
- DGMP + H2O → Deoxyguanosine + Phosphate in the cytosol. 5'-nucleotidase (dGMP) (EC 3.1.3.89), encoded by WP_006524538.1.
- DGTP + H2O → Deoxyguanosine + Inorganic triphosphate in the cytosol. Nucleoside triphosphate tripolyhydrolase (EC 3.1.5.1), encoded by WP_006522668.1.
- Reduced thioredoxin + UDP → DUDP + H2O + Oxidized thioredoxin in the cytosol. Ribonucleoside-diphosphate reductase (UDP) (EC 1.17.4.1), encoded by WP_041284887.1.
- ATP + Reduced thioredoxin → DATP + H2O + Oxidized thioredoxin in the cytosol. Ribonucleoside triphosphate reductase  ATP (EC 1.17.4.2), encoded by WP_006520346.1.
- GTP + Reduced thioredoxin → DGTP + H2O + Oxidized thioredoxin in the cytosol. Ribonucleoside triphosphate reductase  GTP (EC 1.17.4.2), encoded by WP_006520346.1.

Genes: WP_006520842.1, WP_006521590.1, WP_041284804.1, WP_006524549.1, WP_006523249.1, WP_006522909.1, WP_041285062.1, WP_006522645.1, WP_041285723.1, WP_006521678.1, WP_006521695.1, WP_015617978.1, WP_006520245.1, WP_006520247.1, WP_006520770.1, WP_006522296.1, WP_006523566.1, WP_006523981.1, WP_006524464.1, WP_006524533.1, WP_006524768.1, WP_041284783.1, WP_052543946.1, WP_006523165.1, WP_083939998.1, WP_006521709.1, WP_006522486.1, WP_083939805.1, WP_006521641.1, WP_006522155.1, WP_006522959.1, WP_006523848.1, WP_006520305.1, WP_006520306.1, WP_083939741.1, WP_006523236.1, WP_006523291.1, WP_006524538.1, WP_006523584.1, WP_006521376.1, WP_006523220.1, WP_006522039.1, WP_006522668.1, WP_041284887.1, WP_006520346.1, WP_006522890.1, WP_006523961.1, WP_041285336.1, WP_006520698.1, WP_006521076.1, WP_006521961.1

Subsystem: Nucleotide Salvage Pathway